L-arginine degradation via ADI pathway in Planobispora longispora

Class: Amino-acid degradation. Proteins placed by automatic annotation (unreviewed entries).

Sub-pathway: carbamoyl phosphate from L-arginine
Step 1 of 2: arginine deiminase (EC 3.5.3.6). Genes: arcA_1 (Plo01_31720, A0A8J3W5R1), arcA_2 (Plo01_79250, A0A8J3WB57)
  L-arginine + H2O = L-citrulline + NH4(+) [RHEA:19597]
